# Amino acid metabolism > degradation > cysteine > cysteine desulfhydrase

Organism: Salvia bowleyana
Source: MapMan bin assignment (PLAZA 5.0)

Genes assigned to this bin (2):
- SalBow6G4443
- SalBow1G4590

Identifier: 4.2.6.3
Parent bin: Amino acid metabolism > degradation > cysteine
